ubiquinol-9 biosynthesis (eukaryotic) in Pelvetia canaliculata
Subsystem of phaeogem Pelvetia canaliculata, a genome-scale metabolic model of Pelvetia canaliculata. It holds 4 reactions and 20 genes.

reaction | equation | compartment | EC | gene rule | PMID
2-octaprenyl-3-methyl-5-hydroxy-6-methoxy-1,4-benzoquinone methyltransferase | S-adenosyl-L-methionine + 3-demethylubiquinol-9 → H+ + ubiquinol-9 + S-adenosyl-L-homocysteine | cytosol | - | (P_canaliculata_contig10324_464_1) or (P_canaliculata_contig6288_19627_1) or (P_canaliculata_contig61750_19473_1) | -
solanesyl-diphosphate:4-hydroxybenzoate nonaprenyltransferase | all-trans-nonaprenyl diphosphate + 4-Hydroxybenzoate → 4-hydroxy-3-nonaprenylbenzoate + diphosphate | cytosol | - | (P_canaliculata_contig74454_21036_1 and P_canaliculata_contig239_11510_1) or (P_canaliculata_contig9773_23874_1) | -
RXN-9242 | S-adenosyl-L-methionine + 2-methoxy-6-all trans-nonaprenyl-1,4-benzoquinol → H+ + 6-methoxy-3-methyl-2-all-trans-nonaprenyl-1,4-benzoquinol + S-adenosyl-L-homocysteine | cytosol | - | (P_canaliculata_contig22260_10929_1 and P_canaliculata_contig40745_15928_1 and P_canaliculata_contig10473_653_1 and P_canaliculata_contig21340_10584_1) or (P_canaliculata_contig3843_15475_1) or (P_canaliculata_contig22260_10929_1 and P_canaliculata_contig40745_15928_1 and P_canaliculata_contig21340_10584_1) or (P_canaliculata_contig12176_2855_1) or (P_canaliculata_contig6946_20410_1) or (P_canaliculata_contig15554_6933_1) or (P_canaliculata_contig12127_2774_1) or (P_canaliculata_contig19323_9707_1) or (P_canaliculata_contig5440_18392_1) or (P_canaliculata_contig17184_8716_1) or (P_canaliculata_contig3563_14845_1) | -
nonaprenyldihydroxybenzoate methyltransferase | S-adenosyl-L-methionine + 3,4-dihydroxy-5-all-trans-nonaprenylbenzoate → H+ + 3-methoxy-4-hydroxy-5-all-trans-nonaprenylbenzoate + S-adenosyl-L-homocysteine | cytosol | - | (P_canaliculata_contig61750_19473_1) or (P_canaliculata_contig61188_19403_1) | -